Organism: Setaria viridis
Source: MapMan bin assignment (PLAZA 5.0)

Genes assigned to this bin (3):
- LOC117833126 (probably inactive leucine-rich repeat receptor-like protein kinase At5g48380)
- LOC117849681 (probably inactive leucine-rich repeat receptor-like protein kinase At5g48380)
- LOC117865510 (inactive LRR receptor-like serine/threonine-protein kinase BIR2)

MapMan bin: Protein modification > phosphorylation > TKL protein kinase superfamily > LRR-X protein kinase families > protein kinase (LRR-Xa)
Identifier: 18.4.1.10.1
Parent bin: Protein modification > phosphorylation > TKL protein kinase superfamily > LRR-X protein kinase families
